Pathway: Chlorocyclohexane and chlorobenzene degradation - Lelliottia jeotgali
KEGG pathway lef00361
Organism: Lelliottia jeotgali (Prokaryotes > Bacteria > Enterobacteria > Lelliottia)
Derived from the reference map by orthology, which does not show that the pathway is active here.
Class: Metabolism > Xenobiotics biodegradation and metabolism

Reactions
  2,5-Dichloro-carboxymethylenebut-2-en-4-olide => 2,5-Dichloro-4-oxohex-2-enedioate. 2,5-Dichloro-carboxymethylenebut-2-en-4-olide + H2O <=> 2,5-Dichloro-4-oxohex-2-enedioate (R06835, EC 3.1.1.45). Catalysed by carboxymethylenebutenolidase: LJPFL01_4079.
  cis-2-Chloro-4-carboxymethylenebut-2-en-1,4-olide => 2-Chloromaleylacetate. cis-2-Chloro-4-carboxymethylenebut-2-en-1,4-olide + H2O <=> 2-Chloromaleylacetate (R05511, EC 3.1.1.45). Catalysed by carboxymethylenebutenolidase: LJPFL01_4079.
  trans-4-Carboxymethylenebut-2-en-4-olide => 2-Maleylacetate. trans-4-Carboxymethylenebut-2-en-4-olide + H2O <=> 2-Maleylacetate (R06838, EC 3.1.1.45). Catalysed by carboxymethylenebutenolidase: LJPFL01_4079.
  4-Chlorocatechol => 3-Chloro-cis,cis-muconate. 4-Chlorocatechol + Oxygen <=> 3-Chloro-cis,cis-muconate (R04258, EC 1.13.11.1). Catalysed by catechol 1,2-dioxygenase: LJPFL01_2394.
  cis-4-Carboxymethylenebut-2-en-4-olide => 2-Maleylacetate. cis-4-Carboxymethylenebut-2-en-4-olide + H2O <=> 2-Maleylacetate (R03893, EC 3.1.1.45). Catalysed by carboxymethylenebutenolidase: LJPFL01_4079.
  3-Chloro-cis,cis-muconate => Protoanemonin. 3-Chloro-cis,cis-muconate <=> Protoanemonin + Hydrochloric acid + CO2 (R05390, EC 5.5.1.1). Catalysed by muconate cycloisomerase: LJPFL01_2396.
  Protoanemonin => cis-Acetylacrylate. Protoanemonin + H2O <=> cis-Acetylacrylate (R05510, EC 3.1.1.45). Catalysed by carboxymethylenebutenolidase: LJPFL01_4079.
  Tetrachlorocatechol => Tetrachloro-cis,cis-muconate. Tetrachlorocatechol + Oxygen <=> Tetrachloro-cis,cis-muconate (R09134, EC 1.13.11.1). Catalysed by catechol 1,2-dioxygenase: LJPFL01_2394.
  2,3,5-Trichlorodienelactone => 2,3,5-Trichloromaleylacetate. 2,3,5-Trichlorodienelactone + H2O <=> 2,3,5-Trichloromaleylacetate (R09136, EC 3.1.1.45). Catalysed by carboxymethylenebutenolidase: LJPFL01_4079.

Compounds on the reference map, across all species
CO2; Succinate; Catechol; Phenol; Glycolate; Hydroquinone; 2-Hydroxymuconate semialdehyde; Benzene; 4-Chlorophenol; 2-Maleylacetate; 4-Chlorocatechol; Pentachlorophenol; 2,4-Dichlorophenol; Benzene-1,2,4-triol; 3,5-Dichlorocatechol; Tetrachlorohydroquinone; 2-Chloro-cis,cis-muconate; 3-Chloro-cis,cis-muconate; 2,4-Dichlorophenoxyacetate; 2,4-Dichloro-cis,cis-muconate; cis-1,2-Dihydrobenzene-1,2-diol; cis-4-Carboxymethylenebut-2-en-4-olide; 2-Chloro-2,5-dihydro-5-oxofuran-2-acetate; cis-2-Chloro-4-carboxymethylenebut-2-en-1,4-olide; trans-2-Chloro-4-carboxymethylenebut-2-en-1,4-olide; 3-Chlorocatechol; 6-Chlorobenzene-1,2,4-triol; 2-Chloromaleylacetate; 1,2,4-Trichlorobenzene; gamma-Pentachlorocyclohexene; 1,3,4,6-Tetrachloro-1,4-cyclohexadiene; 2,4,5-Trichloro-2,5-cyclohexadiene-1-ol; 2,5-Dichloro-2,5-cyclohexadiene-1,4-diol; 2,5-Dichlorohydroquinone; Chlorohydroquinone; 2,5-Dichlorophenol; cis,cis-4-Hydroxymuconic semialdehyde; Chloroacetic acid; beta-1,2,3,4,5,6-Hexachlorocyclohexane; delta-3,4,5,6-Tetrachlorocyclohexene; Chlorobenzene; Lindane; 4-Chlorophenoxyacetate; 5-Chloro-2-hydroxymuconic semialdehyde; Protoanemonin; cis-Acetylacrylate; 1,4-Dichlorobenzene; 3,6-Dichloro-cis-1,2-dihydroxycyclohexa-3,5-diene; 3,6-Dichlorocatechol; 2,5-Dichloro-cis,cis-muconate; 2,6-Dichlorophenol; 2,6-Dichlorohydroquinone; 2,4,6-Trichlorophenol; 2,3,6-Trichlorohydroquinone; 2,4,5-Trichlorophenoxyacetic acid; 2,4,5-Trichlorophenol; 5-Chloro-1,2,4-trihydroxybenzene; 2-Hydroxy-1,4-benzoquinone; 5,6-Dichloro-1,3-cyclohexadiene; 3,4,6-Trichlorocatechol; 3,4,6-Trichloro-cis-1,2-dihydroxycyclohexa-3,5-diene; 2,3,5-Trichloro-cis,cis-muconate; 2,5-Dichloro-carboxymethylenebut-2-en-4-olide; 2,5-Dichloro-4-oxohex-2-enedioate; 2-Chloro-3-oxoadipate; 3-Chloro-cis-1,2-dihydroxycyclohexa-3,5-diene; trans-4-Carboxymethylenebut-2-en-4-olide; 2,4-Dichloroaniline; 4-Chloroaniline; beta-2,3,4,5,6-Pentachlorocyclohexanol; beta-2,3,5,6-Tetrachloro-1,4-cyclohexanediol; 3-Chloro-2-hydroxymuconic semialdehyde; 1,2,3,4-Tetrachlorobenzene; cis-Chlorobenzene dihydrodiol; Tetrachlorocatechol; Tetrachloro-cis,cis-muconate; 2,3,5-Trichlorodienelactone; 2,3,5-Trichloromaleylacetate; 2,4-Dichloro-3-oxoadipate; Chloranil; 2,6-Dichloro-p-benzoquinone; 2,5-Dichloro-p-benzoquinone; 5-Chloro-2-hydroxy-p-benzoquinone

Related pathways
  Citrate cycle (TCA cycle); Benzoate degradation; Glyoxylate and dicarboxylate metabolism
